Thiamine diphosphate biosynthesis in Corynebacterium urealyticum DSM 7109

Class: Cofactor biosynthesis. Proteins placed by automatic annotation (unreviewed entries).

Sub-pathway: thiamine phosphate from 4-amino-2-methyl-5-diphosphomethylpyrimidine and 4-methyl-5-(2-phosphoethyl)-thiazole
Step 1 of 1: thiamine phosphate synthase (EC 2.5.1.3); hydroxymethylpyrimidine kinase (EC 2.7.1.49); phosphooxymethylpyrimidine kinase (EC 2.7.4.7). Genes: cu0377 (B1VEZ8)
  2-[(2R,5Z)-2-carboxy-4-methylthiazol-5(2H)-ylidene]ethyl phosphate + 4-amino-2-methyl-5-(diphosphooxymethyl)pyrimidine + 2 H(+) = thiamine phosphate + CO2 + diphosphate [RHEA:47844]
  4-methyl-5-(2-phosphooxyethyl)-thiazole + 4-amino-2-methyl-5-(diphosphooxymethyl)pyrimidine + H(+) = thiamine phosphate + diphosphate [RHEA:22328]
  2-(2-carboxy-4-methylthiazol-5-yl)ethyl phosphate + 4-amino-2-methyl-5-(diphosphooxymethyl)pyrimidine + 2 H(+) = thiamine phosphate + CO2 + diphosphate [RHEA:47848]
  4-amino-5-hydroxymethyl-2-methylpyrimidine + ATP = 4-amino-2-methyl-5-(phosphooxymethyl)pyrimidine + ADP + H(+) [RHEA:23096]
  4-amino-2-methyl-5-(phosphooxymethyl)pyrimidine + ATP = 4-amino-2-methyl-5-(diphosphooxymethyl)pyrimidine + ADP [RHEA:19893]
Step 1 of 1: thiamine phosphate synthase (EC 2.5.1.3). Genes: thiE (cu1104, B1VH23)
  2-(2-carboxy-4-methylthiazol-5-yl)ethyl phosphate + 4-amino-2-methyl-5-(diphosphooxymethyl)pyrimidine + 2 H(+) = thiamine phosphate + CO2 + diphosphate [RHEA:47848]
  4-methyl-5-(2-phosphooxyethyl)-thiazole + 4-amino-2-methyl-5-(diphosphooxymethyl)pyrimidine + H(+) = thiamine phosphate + diphosphate [RHEA:22328]
  2-[(2R,5Z)-2-carboxy-4-methylthiazol-5(2H)-ylidene]ethyl phosphate + 4-amino-2-methyl-5-(diphosphooxymethyl)pyrimidine + 2 H(+) = thiamine phosphate + CO2 + diphosphate [RHEA:47844]

Sub-pathway: thiamine diphosphate from thiamine phosphate
Step 1 of 1: thiamine-phosphate kinase (EC 2.7.4.16). Genes: thiL (cu0780, B1VG51)
  thiamine phosphate + ATP = thiamine diphosphate + ADP [RHEA:15913]

Not placed at a step:
Member: glycine oxidase (EC 1.4.3.19). Genes: cu1106 (B1VH25)
  glycine + O2 + H2O = glyoxylate + H2O2 + NH4(+) [RHEA:11532]
Member: phosphomethylpyrimidine synthase (EC 4.1.99.17). Genes: thiC (cu1103, B1VH22)
  5-amino-1-(5-phospho-beta-D-ribosyl)imidazole + S-adenosyl-L-methionine = 4-amino-2-methyl-5-(phosphooxymethyl)pyrimidine + CO + 5'-deoxyadenosine + formate + L-methionine + 3 H(+) [RHEA:24840]
